Reactions without an EC number in the metabolic network rhea_ENCCU of Encephalitozoon cuniculi (strain GB-M1) (Microsporidian parasite)

- L-glutaminyl-[histone H2A] + S-adenosyl-L-methionine <=> N(5)-methyl-L-glutaminyl-[histone H2A] + S-adenosyl-L-homocysteine [generic compartment 1]. Genes: ECU10_0820
- [3Fe-4S](1+)-[protein] + Fe(2+)-[Dph3] <=> [3Fe-4S](0)-[protein] + Fe(3+)-[Dph3] [generic compartment 1]. Genes: DPH3
- NADH + 2 [3Fe-4S](0)-[protein] + 2 Fe(2+)-[Dph3] <=> NAD(+) + 2 unnamed compound MNXM1532155 (id of the beta release) + 2 unnamed compound MNXM1532156 (id of the beta release) [generic compartment 1]. Genes: DPH3
- [protein]-peptidylproline (omega=0) <=> [protein]-peptidylproline (omega=180) [generic compartment 1]. Genes: ECU08_0470 or ECU06_0720
